A KEGG organism pathway
Organism: Candidatus Erwinia haradaeae (Prokaryotes > Bacteria > Enterobacteria > Erwinia)
Projected from a reference pathway through KEGG orthologs, so not all of it need apply to this organism.

[Reaction sequence 1 (genes listed for only part of it)]
1. UDP-N-acetyl-alpha-D-glucosamine => UDP-3-O-(3-hydroxytetradecanoyl)-N-acetylglucosamine. (3R)-3-Hydroxytetradecanoyl-[acyl-carrier protein] + UDP-N-acetyl-alpha-D-glucosamine <=> Acyl-carrier protein + UDP-3-O-(3-hydroxytetradecanoyl)-N-acetylglucosamine (R04567, EC 2.3.1.129). Catalysed by UDP-N-acetylglucosamine acyltransferase: lpxA (ERCIPSTX3056_196).
2. UDP-3-O-(3-hydroxytetradecanoyl)-N-acetylglucosamine => UDP-3-O-(3-hydroxytetradecanoyl)-D-glucosamine. UDP-3-O-(3-hydroxytetradecanoyl)-N-acetylglucosamine + H2O <=> UDP-3-O-(3-hydroxytetradecanoyl)-D-glucosamine + Acetate (R04587, EC 3.5.1.108). Catalysed by UDP-3-O-[3-hydroxymyristoyl] N-acetylglucosamine deacetylase: lpxC (ERCIPSTX3056_390).
3. UDP-3-O-(3-hydroxytetradecanoyl)-D-glucosamine => UDP-2,3-bis(3-hydroxytetradecanoyl)glucosamine. UDP-3-O-(3-hydroxytetradecanoyl)-D-glucosamine + (3R)-3-Hydroxytetradecanoyl-[acyl-carrier protein] <=> UDP-2,3-bis(3-hydroxytetradecanoyl)glucosamine + Acyl-carrier protein (R04550, EC 2.3.1.191). Catalysed by UDP-3-O-[3-hydroxymyristoyl] glucosamine N-acyltransferase: lpxD (ERCIPSTX3056_194).
4. UDP-2,3-bis(3-hydroxytetradecanoyl)glucosamine => Lipid X. UDP-2,3-bis(3-hydroxytetradecanoyl)glucosamine + H2O <=> UMP + Lipid X (R04549, EC 3.6.1.54). Catalysed by UDP-2,3-diacylglucosamine hydrolase: lpxH (ERCIPSTX3056_335).
5. UDP-2,3-bis(3-hydroxytetradecanoyl)glucosamine + Lipid X => Lipid A disaccharide. UDP-2,3-bis(3-hydroxytetradecanoyl)glucosamine + Lipid X <=> UDP + Lipid A disaccharide (R04606, EC 2.4.1.182). Catalysed by lipid-A-disaccharide synthase: lpxB (ERCIPSTX3056_197).
6. Lipid A disaccharide => 2,3,2'3'-Tetrakis(3-hydroxytetradecanoyl)-D-glucosaminyl-1,6-beta-D-glucosamine 1,4'-bisphosphate. ATP + Lipid A disaccharide <=> ADP + 2,3,2'3'-Tetrakis(3-hydroxytetradecanoyl)-D-glucosaminyl-1,6-beta-D-glucosamine 1,4'-bisphosphate (R04657, EC 2.7.1.130). Catalysed by tetraacyldisaccharide 4'-kinase: lpxK (ERCIPSTX3056_581).
7. 2,3,2'3'-Tetrakis(3-hydroxytetradecanoyl)-D-glucosaminyl-1,6-beta-D-glucosamine 1,4'-bisphosphate => 3-Deoxy-D-manno-octulosonyl-lipid IV(A). 2,3,2'3'-Tetrakis(3-hydroxytetradecanoyl)-D-glucosaminyl-1,6-beta-D-glucosamine 1,4'-bisphosphate + CMP-3-deoxy-D-manno-octulosonate <=> 3-Deoxy-D-manno-octulosonyl-lipid IV(A) + CMP (R04658, EC 2.4.99.12). Catalysed by 3-deoxy-D-manno-octulosonic-acid transferase: waaA (ERCIPSTX3056_150).
8. 3-Deoxy-D-manno-octulosonyl-lipid IV(A) => KDO2-lipid IVA. 3-Deoxy-D-manno-octulosonyl-lipid IV(A) + CMP-3-deoxy-D-manno-octulosonate <=> KDO2-lipid IVA + CMP (R05074, EC 2.4.99.13). Catalysed by 3-deoxy-D-manno-octulosonic-acid transferase: waaA.
9. KDO2-lipid IVA => Lauroyl-KDO2-lipid IV(A). Reaction R05146. No gene is listed for this step.
10. Lauroyl-KDO2-lipid IV(A) => KDO2-lipid A. Tetradecanoyl-[acp] + Lauroyl-KDO2-lipid IV(A) <=> KDO2-lipid A + Acyl-carrier protein (R05075, EC 2.3.1.243). Catalysed by lauroyl-Kdo2-lipid IVA myristoyltransferase: lpxM (ERCIPSTX3056_291).

[Further reactions]
- KDO2-lipid IVA => (9Z)-Hexadec-9-enoyl-KDO2-lipid IV(A). Hexadecenoyl-[acyl-carrier protein] + KDO2-lipid IVA <=> (9Z)-Hexadec-9-enoyl-KDO2-lipid IV(A) + Acyl-carrier protein (R10906, EC 2.3.1.242). Catalysed by KDO2-lipid IV(A) palmitoleoyltransferase: lpxP (ERCIPSTX3056_445).
- (9Z)-Hexadec-9-enoyl-KDO2-lipid IV(A) => Palmitoleoyl-myristoyl-KDO2-lipid A. Tetradecanoyl-[acp] + (9Z)-Hexadec-9-enoyl-KDO2-lipid IV(A) <=> Palmitoleoyl-myristoyl-KDO2-lipid A + Acyl-carrier protein (R12197, EC 2.3.1.243). Catalysed by lauroyl-Kdo2-lipid IVA myristoyltransferase: lpxM.
- 3-Deoxy-D-manno-octulosonyl-lipid IV(A) + CMP-3-deoxy-D-manno-octulosonate <=> Di[3-deoxy-D-manno-octulosonyl]-lipid IV(A) + CMP (R06285, EC 2.4.99.13). Catalysed by 3-deoxy-D-manno-octulosonic-acid transferase: waaA.

[Other genes on the map]
- rfaC (ERCIPSTX3056_560): Lipopolysaccharide heptosyltransferase 1 [K02841; EC 2.4.99.23]
- rfaF (ERCIPSTX3056_559): ADP-heptose--LPS heptosyltransferase 2 [K02843; EC 2.4.99.24]
- ERCIPSTX3056_169: Glycosyl transferase group 1 family protein [K02844; EC 2.4.1.-]

This pathway is Lipopolysaccharide biosynthesis - Candidatus Erwinia haradaeae.
KEGG pathway ehd00540
Class: Metabolism > Glycan biosynthesis and metabolism
